L-methionine biosynthesis via de novo pathway in Empedobacter brevis NBRC 14943 = ATCC 43319

Class: Amino-acid biosynthesis. Proteins placed by automatic annotation (unreviewed entries).

Sub-pathway: L-homocysteine from O-succinyl-L-homoserine
Step 1 of 1. Genes: metZ (EB1_09190, A0A511NE83)
  O-succinyl-L-homoserine + hydrogen sulfide = L-homocysteine + succinate [RHEA:27826]

Sub-pathway: L-homoserine from L-aspartate
Step 1 of 3: aspartate kinase (EC 2.7.2.4). Genes: lysC (EB1_31190, A0A511NKK0)
  L-aspartate + ATP = 4-phospho-L-aspartate + ADP [RHEA:23776]
Step 1 of 3: aspartate kinase (EC 2.7.2.4); homoserine dehydrogenase (EC 1.1.1.3). Genes: EB1_24150 (A0A511NII1)
  L-aspartate + ATP = 4-phospho-L-aspartate + ADP [RHEA:23776]
  L-homoserine + NAD(+) = L-aspartate 4-semialdehyde + NADH + H(+) [RHEA:15757]
  L-homoserine + NADP(+) = L-aspartate 4-semialdehyde + NADPH + H(+) [RHEA:15761]
Step 2 of 3: aspartate-semialdehyde dehydrogenase (EC 1.2.1.11). Genes: asd (EB1_30070, A0A511NKI1)
  L-aspartate 4-semialdehyde + phosphate + NADP(+) = 4-phospho-L-aspartate + NADPH + H(+) [RHEA:24284]
Step 3 of 3: homoserine dehydrogenase (EC 1.1.1.3). Genes: EB1_04240 (A0A511NCU6)
  L-homoserine + NADP(+) = L-aspartate 4-semialdehyde + NADPH + H(+) [RHEA:15761]

Sub-pathway: L-methionine from L-homocysteine (MetH route)
Step 1 of 1: methionine synthase (EC 2.1.1.13). Genes: EB1_04220 (A0A511NCT8)
  (6S)-5-methyl-5,6,7,8-tetrahydrofolate + L-homocysteine = (6S)-5,6,7,8-tetrahydrofolate + L-methionine [RHEA:11172]

Sub-pathway: O-acetyl-L-homoserine from L-homoserine
Step 1 of 1: homoserine O-acetyltransferase (EC 2.3.1.31). Genes: metX (EB1_29990, A0A511NK75)
  L-homoserine + acetyl-CoA = O-acetyl-L-homoserine + CoA [RHEA:13701]
